Cell Envelope Biosynthesis in Rhodoferax ferrireducens T118 DSM 15236
Subsystem of EMBL GEMs Rhodoferax ferrireducens T118 DSM 15236, a genome-scale metabolic model of Rhodoferax ferrireducens T118 DSM 15236. It holds 113 reactions and 51 genes.
The model file names no subsystems; reactions are grouped by the subsystem or pathway that their identifiers have in BiGG, VMH, KEGG or MetaCyc, so a group may be only a fragment of its pathway.

reaction | equation | compartment | EC | gene rule | PMID
3OAR40: 3-oxoacyl-[acyl-carrier-protein] reductase (n-C4:0) | Acetoacetyl-ACP + H+ + NADPH ⇌ (3R)-3-Hydroxyacyl-[acyl-carrier protein] + NADP+ | cytosol | 1.1.1.100 | WP_011462767.1 or WP_011464029.1 or WP_011464845.1 or WP_011465775.1 or WP_011466254.1 | -
3HAD40: 3-hydroxyacyl-[acyl-carrier-protein] dehydratase (n-C4:0) | (3R)-3-Hydroxyacyl-[acyl-carrier protein] → But-2-enoyl-[acyl-carrier protein] + H2O | cytosol | 4.2.1.58 | WP_011466262.1 or WP_041790528.1 | -
EAR40x: Enoyl-[acyl-carrier-protein] reductase (NADH) (n-C4:0) | But-2-enoyl-[acyl-carrier protein] + H+ + NADH → Butyryl-ACP (n-C4:0ACP) + NAD+ | cytosol | 2.3.1.- | WP_011463321.1 or WP_011464419.1 | -
3OAS60: 3-oxoacyl-[acyl-carrier-protein] synthase (n-C6:0) | Butyryl-ACP (n-C4:0ACP) + H+ + Malonyl-[acyl-carrier protein] → 3-Oxohexanoyl-[acyl-carrier protein] + Acyl carrier protein + CO2 | cytosol | 2.3.1.86 | WP_011464027.1 or WP_011464031.1 or WP_011466237.1 or WP_011466244.1 or WP_011466261.1 | -
3OAR60: 3-oxoacyl-[acyl-carrier-protein] reductase (n-C6:0) | 3-Oxohexanoyl-[acyl-carrier protein] + H+ + NADPH ⇌ (R)-3-Hydroxyhexanoyl-[acyl-carrier protein] + NADP+ | cytosol | 2.3.1.86 | WP_011462767.1 or WP_011464029.1 or WP_011464845.1 or WP_011465775.1 or WP_011466254.1 | -
3HAD60: 3-hydroxyacyl-[acyl-carrier-protein] dehydratase (n-C6:0) | (R)-3-Hydroxyhexanoyl-[acyl-carrier protein] → H2O + Trans-Hex-2-enoyl-[acyl-carrier protein] | cytosol | 4.2.1.59 | WP_011466262.1 or WP_041790528.1 | -
EAR60x: Enoyl-[acyl-carrier-protein] reductase (NADH) (n-C6:0) | H+ + NADH + Trans-Hex-2-enoyl-[acyl-carrier protein] → Hexanoyl-ACP (n-C6:0ACP) + NAD+ | cytosol | 2.3.1.- | WP_011463321.1 or WP_011464419.1 | -
3OAS80: 3-oxoacyl-[acyl-carrier-protein] synthase (n-C8:0) | H+ + Hexanoyl-ACP (n-C6:0ACP) + Malonyl-[acyl-carrier protein] → 3-Oxooctanoyl-[acyl-carrier protein] + Acyl carrier protein + CO2 | cytosol | 2.3.1.86 | WP_011464027.1 or WP_011464031.1 or WP_011466237.1 or WP_011466244.1 or WP_011466261.1 | -
3OAR80: 3-oxoacyl-[acyl-carrier-protein] reductase (n-C8:0) | 3-Oxooctanoyl-[acyl-carrier protein] + H+ + NADPH ⇌ (R)-3-Hydroxyoctanoyl-[acyl-carrier protein] + NADP+ | cytosol | 2.3.1.86 | WP_011462767.1 or WP_011464029.1 or WP_011464845.1 or WP_011465775.1 or WP_011466254.1 | -
3HAD80: 3-hydroxyacyl-[acyl-carrier-protein] dehydratase (n-C8:0) | (R)-3-Hydroxyoctanoyl-[acyl-carrier protein] → H2O + Trans-Oct-2-enoyl-[acyl-carrier protein] | cytosol | 4.2.1.59 | WP_011466262.1 or WP_041790528.1 | -
EAR80x: Enoyl-[acyl-carrier-protein] reductase (NADH) (n-C8:0) | H+ + NADH + Trans-Oct-2-enoyl-[acyl-carrier protein] → NAD+ + Octanoyl-ACP (n-C8:0ACP) | cytosol | 2.3.1.- | WP_011463321.1 or WP_011464419.1 | -
3OAS100: 3-oxoacyl-[acyl-carrier-protein] synthase (n-C10:0) | H+ + Malonyl-[acyl-carrier protein] + Octanoyl-ACP (n-C8:0ACP) → 3-Oxodecanoyl-[acyl-carrier protein] + Acyl carrier protein + CO2 | cytosol | 2.3.1.86 | WP_011464027.1 or WP_011464031.1 or WP_011466237.1 or WP_011466244.1 or WP_011466261.1 | -
3OAR100: 3-oxoacyl-[acyl-carrier-protein] reductase (n-C10:0) | 3-Oxodecanoyl-[acyl-carrier protein] + H+ + NADPH ⇌ (R)-3-Hydroxydecanoyl-[acyl-carrier protein] + NADP+ | cytosol | 2.3.1.86 | WP_011462767.1 or WP_011464029.1 or WP_011464845.1 or WP_011465775.1 or WP_011466254.1 | -
3HAD100: 3-hydroxyacyl-[acyl-carrier-protein] dehydratase (n-C10:0) | (R)-3-Hydroxydecanoyl-[acyl-carrier protein] → H2O + Trans-Dec-2-enoyl-[acyl-carrier protein] | cytosol | 4.2.1.59 | WP_011466262.1 or WP_041790528.1 | -
EAR100x: Enoyl-[acyl-carrier-protein] reductase (NADH) (n-C10:0) | H+ + NADH + Trans-Dec-2-enoyl-[acyl-carrier protein] → Decanoyl-ACP (n-C10:0ACP) + NAD+ | cytosol | 2.3.1.- | WP_011463321.1 or WP_011464419.1 | -
3OAS120: 3-oxoacyl-[acyl-carrier-protein] synthase (n-C12:0) | Decanoyl-ACP (n-C10:0ACP) + H+ + Malonyl-[acyl-carrier protein] → 3-Oxododecanoyl-[acyl-carrier protein] + Acyl carrier protein + CO2 | cytosol | 2.3.1.86 | WP_011464027.1 or WP_011464031.1 or WP_011466237.1 or WP_011466244.1 or WP_011466261.1 | -
3OAR120: 3-oxoacyl-[acyl-carrier-protein] reductase (n-C12:0) | 3-Oxododecanoyl-[acyl-carrier protein] + H+ + NADPH ⇌ (R)-3-Hydroxydodecanoyl-[acyl-carrier protein] + NADP+ | cytosol | 2.3.1.86 | WP_011462767.1 or WP_011464029.1 or WP_011464845.1 or WP_011465775.1 or WP_011466254.1 | -
3HAD120: 3-hydroxyacyl-[acyl-carrier-protein] dehydratase (n-C12:0) | (R)-3-Hydroxydodecanoyl-[acyl-carrier protein] → H2O + Trans-Dodec-2-enoyl-[acyl-carrier protein] | cytosol | 4.2.1.59 | WP_011466262.1 or WP_041790528.1 | -
EAR120x: Enoyl-[acyl-carrier-protein] reductase (NADH) (n-C12:0) | H+ + NADH + Trans-Dodec-2-enoyl-[acyl-carrier protein] → Dodecanoyl-ACP (n-C12:0ACP) + NAD+ | cytosol | 2.3.1.- | WP_011463321.1 or WP_011464419.1 | -
3OAS140: 3-oxoacyl-[acyl-carrier-protein] synthase (n-C14:0) | Dodecanoyl-ACP (n-C12:0ACP) + H+ + Malonyl-[acyl-carrier protein] → 3-Oxotetradecanoyl-[acyl-carrier protein] + Acyl carrier protein + CO2 | cytosol | 2.3.1.86 | WP_011464027.1 or WP_011464031.1 or WP_011466237.1 or WP_011466244.1 or WP_011466261.1 | -
3OAR140: 3-oxoacyl-[acyl-carrier-protein] reductase (n-C14:0) | 3-Oxotetradecanoyl-[acyl-carrier protein] + H+ + NADPH ⇌ (R)-3-Hydroxytetradecanoyl-[acyl-carrier protein] + NADP+ | cytosol | 2.3.1.86 | WP_011462767.1 or WP_011464029.1 or WP_011464845.1 or WP_011465775.1 or WP_011466254.1 | -
3HAD140: 3-hydroxyacyl-[acyl-carrier-protein] dehydratase (n-C14:0) | (R)-3-Hydroxytetradecanoyl-[acyl-carrier protein] → H2O + Trans-Tetradec-2-enoyl-[acyl-carrier protein] | cytosol | 4.2.1.59 | WP_011466262.1 or WP_041790528.1 | -
EAR140x: Enoyl-[acyl-carrier-protein] reductase (NADH) (n-C14:0) | H+ + NADH + Trans-Tetradec-2-enoyl-[acyl-carrier protein] → Myristoyl-ACP (n-C14:0ACP) + NAD+ | cytosol | 2.3.1.- | WP_011463321.1 or WP_011464419.1 | -
3OAS160: 3-oxoacyl-[acyl-carrier-protein] synthase (n-C16:0) | H+ + Malonyl-[acyl-carrier protein] + Myristoyl-ACP (n-C14:0ACP) → 3-Oxohexadecanoyl-[acyl-carrier protein] + Acyl carrier protein + CO2 | cytosol | 2.3.1.86 | WP_011464027.1 or WP_011464031.1 or WP_011466237.1 or WP_011466244.1 or WP_011466261.1 | -
3OAR160: 3-oxoacyl-[acyl-carrier-protein] reductase (n-C16:0) | 3-Oxohexadecanoyl-[acyl-carrier protein] + H+ + NADPH ⇌ R-3-hydroxypalmitoyl-[acyl-carrier protein] + NADP+ | cytosol | 2.3.1.86 | WP_011462767.1 or WP_011464029.1 or WP_011464845.1 or WP_011465775.1 or WP_011466254.1 | -
3HAD160: 3-hydroxyacyl-[acyl-carrier-protein] dehydratase (n-C16:0) | R-3-hydroxypalmitoyl-[acyl-carrier protein] → H2O + Trans-Hexadec-2-enoyl-[acyl-carrier protein] | cytosol | 4.2.1.59 | WP_011466262.1 or WP_041790528.1 | -
EAR160x: Enoyl-[acyl-carrier-protein] reductase (NADH) (n-C16:0) | H+ + NADH + Trans-Hexadec-2-enoyl-[acyl-carrier protein] → NAD+ + Palmitoyl-ACP (n-C16:0ACP) | cytosol | 1.3.1.9 | WP_011463321.1 or WP_011464419.1 | -
3OAS180: 3-oxoacyl-[acyl-carrier-protein] synthase (n-C18:0) | H+ + Malonyl-[acyl-carrier protein] + Palmitoyl-ACP (n-C16:0ACP) → 3-Oxooctadecanoyl-[acyl-carrier protein] + Acyl carrier protein + CO2 | cytosol | 2.3.1.41 | WP_011464027.1 or WP_011464031.1 or WP_011466237.1 or WP_011466244.1 or WP_011466261.1 | -
3OAR180: 3-oxoacyl-[acyl-carrier-protein] reductase (n-C18:0) | 3-Oxooctadecanoyl-[acyl-carrier protein] + H+ + NADPH ⇌ (R)-3-Hydroxyoctadecanoyl-[acyl-carrier protein] + NADP+ | cytosol | 1.1.1.100 | WP_011462767.1 or WP_011464029.1 or WP_011464845.1 or WP_011465775.1 or WP_011466254.1 | -
3HAD180: 3-hydroxyacyl-[acyl-carrier-protein] dehydratase (n-C18:0) | (R)-3-Hydroxyoctadecanoyl-[acyl-carrier protein] → H2O + Trans-octadec-2-enoyl-[acyl-carrier protein] | cytosol | 4.2.1.61 | WP_011466262.1 or WP_041790528.1 | -
EAR180x: Enoyl-[acyl-carrier-protein] reductase (NADH) (n-C18:0) | H+ + NADH + Trans-octadec-2-enoyl-[acyl-carrier protein] → NAD+ + Octadecanoyl-ACP (n-C18:0ACP) | cytosol | 1.3.1.9 | WP_011463321.1 or WP_011464419.1 | -
EAR180y: Enoyl-[acyl-carrier-protein] reductase (NADPH) (n-C18:0) | H+ + NADPH + Trans-octadec-2-enoyl-[acyl-carrier protein] → NADP+ + Octadecanoyl-ACP (n-C18:0ACP) | cytosol | 1.3.1.10 | WP_011464419.1 | -
AACPS2: Acyl-[acyl-carrier-protein] synthetase  (n-C14:1) | Acyl carrier protein + ATP + Tetradecenoate (n-C14:1) → AMP + Diphosphate + Cis-tetradec-7-enoyl-[acyl-carrier protein] (n-C14:1) | cytosol | 6.2.1.20 | - | -
3OAS161: 3-oxoacyl-[acyl-carrier-protein] synthase (n-C16:1) | H+ + Malonyl-[acyl-carrier protein] + Cis-tetradec-7-enoyl-[acyl-carrier protein] (n-C14:1) → 3-oxo-cis-palm-9-eoyl-[acyl-carrier protein] + Acyl carrier protein + CO2 | cytosol | 2.3.1.41 | WP_011464027.1 or WP_011464031.1 or WP_011466237.1 or WP_011466244.1 or WP_011466261.1 | -
3OAR161: 3-oxoacyl-[acyl-carrier-protein] reductase (n-C16:1) | 3-oxo-cis-palm-9-eoyl-[acyl-carrier protein] + H+ + NADPH → (R)-3-hydroxy-cis-palm-9-eoyl-[acyl-carrier protein] + NADP+ | cytosol | 1.1.1.100 | WP_011462767.1 or WP_011464029.1 or WP_011464845.1 or WP_011465775.1 or WP_011466254.1 | -
3HAD161: 3-hydroxyacyl-[acyl-carrier-protein] dehydratase (n-C16:1) | (R)-3-hydroxy-cis-palm-9-eoyl-[acyl-carrier protein] → H2O + Trans-3-cis-9-palmitoleoyl-[acyl-carrier protein] | cytosol | 4.2.1.61 | WP_011466262.1 or WP_041790528.1 | -
EAR161x: Enoyl-[acyl-carrier-protein] reductase (NADH) (n-C16:1) | H+ + NADH + Trans-3-cis-9-palmitoleoyl-[acyl-carrier protein] → Cis-hexadec-9-enoyl-[acyl-carrier protein] (n-C16:1) + NAD+ | cytosol | 1.3.1.9 | WP_011463321.1 or WP_011464419.1 | -
3OAS181: 3-oxoacyl-[acyl-carrier-protein] synthase (n-C18:1) | H+ + Cis-hexadec-9-enoyl-[acyl-carrier protein] (n-C16:1) + Malonyl-[acyl-carrier protein] → 3-oxo-cis-vacc-11-enoyl-[acyl-carrier protein] + Acyl carrier protein + CO2 | cytosol | 2.3.1.179 | WP_011464027.1 or WP_011464031.1 or WP_011466237.1 or WP_011466244.1 or WP_011466261.1 | -
3OAR181: 3-oxoacyl-[acyl-carrier-protein] reductase (n-C18:1) | 3-oxo-cis-vacc-11-enoyl-[acyl-carrier protein] + H+ + NADPH → (R)-3-hydroxy-cis-vacc-11-enoyl-[acyl-carrier protein] + NADP+ | cytosol | 1.1.1.100 | WP_011462767.1 or WP_011464029.1 or WP_011464845.1 or WP_011465775.1 or WP_011466254.1 | -
3HAD181: 3-hydroxyacyl-[acyl-carrier-protein] dehydratase (n-C18:1) | (R)-3-hydroxy-cis-vacc-11-enoyl-[acyl-carrier protein] → H2O + Trans-3-cis-11-vacceoyl-[acyl-carrier protein] | cytosol | 4.2.1.61 | WP_011466262.1 or WP_041790528.1 | -
EAR181x: Enoyl-[acyl-carrier-protein] reductase (NADH) (n-C18:1) | H+ + NADH + Trans-3-cis-11-vacceoyl-[acyl-carrier protein] → NAD+ + Cis-octadec-11-enoyl-[acyl-carrier protein] (n-C18:1) | cytosol | 1.3.1.9 | WP_011463321.1 or WP_011464419.1 | -
EAR181y: Enoyl-[acyl-carrier-protein] reductase (NADPH) (n-C18:1) | H+ + NADPH + Trans-3-cis-11-vacceoyl-[acyl-carrier protein] → NADP+ + Cis-octadec-11-enoyl-[acyl-carrier protein] (n-C18:1) | cytosol | 1.3.1.10 | WP_011464419.1 | -
AACPS8: Acyl-[acyl-carrier-protein] synthetase  (n-C10:0) | Acyl carrier protein + ATP + Decanoate (n-C10:0) → AMP + Decanoyl-ACP (n-C10:0ACP) + Diphosphate | cytosol | 6.2.1.20 | - | -
EAR161y: Enoyl-[acyl-carrier-protein] reductase (NADPH) (n-C16:1) | H+ + NADPH + Trans-3-cis-9-palmitoleoyl-[acyl-carrier protein] → Cis-hexadec-9-enoyl-[acyl-carrier protein] (n-C16:1) + NADP+ | cytosol | 1.3.1.10 | WP_011464419.1 | -
EAR160y: Enoyl-[acyl-carrier-protein] reductase (NADPH) (n-C16:0) | H+ + NADPH + Trans-Hexadec-2-enoyl-[acyl-carrier protein] → NADP+ + Palmitoyl-ACP (n-C16:0ACP) | cytosol | 1.3.1.10 | WP_011464419.1 | -
EAR140y: Enoyl-[acyl-carrier-protein] reductase (NADPH) (n-C14:0) | H+ + NADPH + Trans-Tetradec-2-enoyl-[acyl-carrier protein] → Myristoyl-ACP (n-C14:0ACP) + NADP+ | cytosol | 2.3.1.86 | WP_011464419.1 | -
EAR120y: Enoyl-[acyl-carrier-protein] reductase (NADPH) (n-C12:0) | H+ + NADPH + Trans-Dodec-2-enoyl-[acyl-carrier protein] → Dodecanoyl-ACP (n-C12:0ACP) + NADP+ | cytosol | 2.3.1.86 | WP_011464419.1 | -
EAR100y: Enoyl-[acyl-carrier-protein] reductase (NADPH) (n-C10:0) | H+ + NADPH + Trans-Dec-2-enoyl-[acyl-carrier protein] → Decanoyl-ACP (n-C10:0ACP) + NADP+ | cytosol | 2.3.1.86 | WP_011464419.1 | -
T2DECAI: Trans-2-decenoyl-ACP isomerase | Trans-Dec-2-enoyl-[acyl-carrier protein] ⇌ Cis-dec-3-enoyl-[acyl-carrier protein] (n-C10:1) | cytosol | - | WP_011466262.1 | -
3OAS121: 3-oxoacyl-[acyl-carrier-protein] synthase (n-C12:1) | Cis-dec-3-enoyl-[acyl-carrier protein] (n-C10:1) + H+ + Malonyl-[acyl-carrier protein] → 3-oxo-cis-dodec-5-enoyl-[acyl-carrier protein] + Acyl carrier protein + CO2 | cytosol | 2.3.1.41 | WP_011464027.1 or WP_011464031.1 or WP_011466237.1 or WP_011466244.1 or WP_011466261.1 | -
3OAR121: 3-oxoacyl-[acyl-carrier-protein] reductase (n-C12:1) | 3-oxo-cis-dodec-5-enoyl-[acyl-carrier protein] + H+ + NADPH → (R)-3-hydroxy-cis-dodec-5-enoyl-[acyl-carrier protein] + NADP+ | cytosol | 1.1.1.100 | WP_011462767.1 or WP_011464029.1 or WP_011464845.1 or WP_011465775.1 or WP_011466254.1 | -
3HAD121: 3-hydroxyacyl-[acyl-carrier-protein] dehydratase (n-C12:1) | (R)-3-hydroxy-cis-dodec-5-enoyl-[acyl-carrier protein] → H2O + Trans-3-cis-5-dodecenoyl-[acyl-carrier protein] | cytosol | 4.2.1.61 | WP_011466262.1 or WP_041790528.1 | -
EAR121x: Enoyl-[acyl-carrier-protein] reductase (NADH) (n-C12:1) | H+ + NADH + Trans-3-cis-5-dodecenoyl-[acyl-carrier protein] → Cis-dodec-5-enoyl-[acyl-carrier protein] (n-C12:1) + NAD+ | cytosol | 1.3.1.9 | WP_011463321.1 or WP_011464419.1 | -
3OAS141: 3-oxoacyl-[acyl-carrier-protein] synthase (n-C14:1) | Cis-dodec-5-enoyl-[acyl-carrier protein] (n-C12:1) + H+ + Malonyl-[acyl-carrier protein] → 3-oxo-cis-myristol-7-eoyl-[acyl-carrier protein] + Acyl carrier protein + CO2 | cytosol | 2.3.1.41 | WP_011464027.1 or WP_011464031.1 or WP_011466237.1 or WP_011466244.1 or WP_011466261.1 | -
3OAR141: 3-oxoacyl-[acyl-carrier-protein] reductase (n-C14:1) | 3-oxo-cis-myristol-7-eoyl-[acyl-carrier protein] + H+ + NADPH → (R)-3-hydroxy-cis-myristol-7-eoyl-[acyl-carrier protein] + NADP+ | cytosol | 1.1.1.100 | WP_011462767.1 or WP_011464029.1 or WP_011464845.1 or WP_011465775.1 or WP_011466254.1 | -
3HAD141: 3-hydroxyacyl-[acyl-carrier-protein] dehydratase (n-C14:1) | (R)-3-hydroxy-cis-myristol-7-eoyl-[acyl-carrier protein] → H2O + Trans-3-cis-7-myristoleoyl-[acyl-carrier protein] | cytosol | 4.2.1.61 | WP_011466262.1 or WP_041790528.1 | -
EAR141x: Enoyl-[acyl-carrier-protein] reductase (NADH) (n-C14:1) | H+ + NADH + Trans-3-cis-7-myristoleoyl-[acyl-carrier protein] → NAD+ + Cis-tetradec-7-enoyl-[acyl-carrier protein] (n-C14:1) | cytosol | 1.3.1.9 | WP_011463321.1 or WP_011464419.1 | -
EAR141y: Enoyl-[acyl-carrier-protein] reductase (NADPH) (n-C14:1) | H+ + NADPH + Trans-3-cis-7-myristoleoyl-[acyl-carrier protein] → NADP+ + Cis-tetradec-7-enoyl-[acyl-carrier protein] (n-C14:1) | cytosol | 1.3.1.10 | WP_011464419.1 | -
EAR121y: Enoyl-[acyl-carrier-protein] reductase (NADPH) (n-C12:1) | H+ + NADPH + Trans-3-cis-5-dodecenoyl-[acyl-carrier protein] → Cis-dodec-5-enoyl-[acyl-carrier protein] (n-C12:1) + NADP+ | cytosol | 1.3.1.10 | WP_011464419.1 | -
EAR80y: Enoyl-[acyl-carrier-protein] reductase (NADPH) (n-C8:0) | H+ + NADPH + Trans-Oct-2-enoyl-[acyl-carrier protein] → NADP+ + Octanoyl-ACP (n-C8:0ACP) | cytosol | 2.3.1.86 | WP_011464419.1 | -
EAR60y: Enoyl-[acyl-carrier-protein] reductase (NADPH) (n-C6:0) | H+ + NADPH + Trans-Hex-2-enoyl-[acyl-carrier protein] → Hexanoyl-ACP (n-C6:0ACP) + NADP+ | cytosol | 2.3.1.86 | WP_011464419.1 | -
EAR40y: Enoyl-[acyl-carrier-protein] reductase (NADPH) (n-C4:0) | But-2-enoyl-[acyl-carrier protein] + H+ + NADPH → Butyryl-ACP (n-C4:0ACP) + NADP+ | cytosol | 2.3.1.86 | WP_011464419.1 | -
ALAALAr: D-alanine-D-alanine ligase (reversible) | 2 D-Alanine + ATP ⇌ ADP + D-Alanyl-D-alanine + H+ + Phosphate | cytosol | 6.3.2.4 | WP_011465695.1 | -
UGMDDS: UDP-N-acetylmuramoyl-L-alanyl-D-glutamyl-meso-2,6-diaminopimeloyl-D-alanyl-D-alanine synthetase | D-Alanyl-D-alanine + ATP + UDP-N-acetylmuramoyl-L-alanyl-D-gamma-glutamyl-meso-2,6-diaminopimelate → ADP + H+ + Phosphate + UDP-N-acetylmuramoyl-L-alanyl-D-glutamyl-meso-2,6-diaminopimeloyl-D-alanyl-D-alanine | cytosol | 6.3.2.10 | WP_011465701.1 | -
PAPPT3: Phospho-N-acetylmuramoyl-pentapeptide-transferase (meso-2,6-diaminopimelate) | Undecaprenyl phosphate + UDP-N-acetylmuramoyl-L-alanyl-D-glutamyl-meso-2,6-diaminopimeloyl-D-alanyl-D-alanine → Undecaprenyl-diphospho-N-acetylmuramoyl-L-alanyl-D-glutamyl-meso-2,6-diaminopimeloyl-D-alanyl-D-alanine + UMP | cytosol | 2.7.8.13 | WP_011465700.1 | -
UAGPT3: UDP-N-acetylglucosamine-N-acetylmuramyl-(pentapeptide)pyrophosphoryl-undecaprenol N-acetylglucosamine transferase | UDP-N-acetyl-D-glucosamine + Undecaprenyl-diphospho-N-acetylmuramoyl-L-alanyl-D-glutamyl-meso-2,6-diaminopimeloyl-D-alanyl-D-alanine → H+ + Undecaprenyl-diphospho-N-acetylmuramoyl-(N-acetylglucosamine)-L-ala-D-glu-meso-2,6-diaminopimeloyl-D-ala-D-ala + UDP | cytosol | 2.4.1.227 | WP_041792745.1 | -
ETHAAL: Ethanolamine ammonia-lyase | Ethanolamine → Acetaldehyde + Ammonium | cytosol | 4.3.1.7 | WP_011462910.1 and WP_011462911.1 | -
FACOAL100t2pp: Fatty-acid-CoA ligase (decanoate transport via vectoral Co-A coupling) | ATP [cytosol] + CoA [cytosol] + Decanoate (n-C10:0) [periplasm] + H+ [periplasm] → AMP [cytosol] + Decanoyl-CoA (n-C10:0CoA) [cytosol] + H+ [cytosol] + Diphosphate [cytosol] | several | - | WP_011463319.1 or WP_011464569.1 or WP_011464980.1 or WP_011465556.1 or WP_011466038.1 or WP_041790998.1 | -
FACOAE100: Fatty-acid-CoA thioesterase (decanoate) | Decanoyl-CoA (n-C10:0CoA) + H2O → CoA + Decanoate (n-C10:0) + H+ | cytosol | 3.1.2.2 | WP_011463311.1 | -
FACOAL120t2pp: Fatty-acid-CoA ligase (dodecanoate transport via vectoral Co-A coupling) | ATP [cytosol] + CoA [cytosol] + Dodecanoate (n-C12:0) [periplasm] + H+ [periplasm] → AMP [cytosol] + Dodecanoyl-CoA (n-C12:0CoA) [cytosol] + H+ [cytosol] + Diphosphate [cytosol] | several | - | WP_011463319.1 or WP_011464569.1 or WP_011464980.1 or WP_011465556.1 or WP_011466038.1 or WP_041790998.1 | -
FACOAE120: Fatty-acid-CoA thioesterase (dodecanoate) | Dodecanoyl-CoA (n-C12:0CoA) + H2O → CoA + Dodecanoate (n-C12:0) + H+ | cytosol | 3.1.2.2 | WP_011463311.1 | -
FACOAL140t2pp: Fatty-acid-CoA ligase (tetradecanoate transport via vectoral Co-A coupling) | ATP [cytosol] + CoA [cytosol] + H+ [periplasm] + Tetradecanoate (n-C14:0) [periplasm] → AMP [cytosol] + H+ [cytosol] + Diphosphate [cytosol] + Tetradecanoyl-CoA (n-C14:0CoA) [cytosol] | several | - | WP_011463319.1 or WP_011464569.1 or WP_011464980.1 or WP_011465556.1 or WP_011466038.1 or WP_041790998.1 | -
FACOAE140: Fatty-acid-CoA thioesterase (tetradecanoate) | H2O + Tetradecanoyl-CoA (n-C14:0CoA) → CoA + H+ + Tetradecanoate (n-C14:0) | cytosol | 3.1.2.2 | WP_011463311.1 or WP_011465763.1 | -
FACOAL141t2pp: Fatty-acid-CoA ligase (tetradecenoate transport via vectoral Co-A coupling) | ATP [cytosol] + CoA [cytosol] + H+ [periplasm] + Tetradecenoate (n-C14:1) [periplasm] → AMP [cytosol] + H+ [cytosol] + Diphosphate [cytosol] + Tetradecenoyl-CoA (n-C14:1CoA) [cytosol] | several | - | WP_011463319.1 or WP_011464569.1 or WP_011465556.1 or WP_011466038.1 or WP_041790998.1 | -
FACOAE141: Fatty-acid-CoA thioesterase (tetradecenoate) | H2O + Tetradecenoyl-CoA (n-C14:1CoA) → CoA + H+ + Tetradecenoate (n-C14:1) | cytosol | - | WP_011463311.1 | -
FACOAL160t2pp: Fatty-acid-CoA ligase (hexadecanoate transport via vectoral Co-A coupling) | ATP [cytosol] + CoA [cytosol] + H+ [periplasm] + Hexadecanoate (n-C16:0) [periplasm] → AMP [cytosol] + H+ [cytosol] + Palmitoyl-CoA (n-C16:0CoA) [cytosol] + Diphosphate [cytosol] | several | - | WP_011463319.1 or WP_011464569.1 or WP_011464980.1 or WP_011465556.1 or WP_011466038.1 or WP_041790998.1 | -
FACOAE160: Fatty-acid-CoA thioesterase (hexadecanoate) | H2O + Palmitoyl-CoA (n-C16:0CoA) → CoA + H+ + Hexadecanoate (n-C16:0) | cytosol | 3.1.2.22 | WP_011463311.1 or WP_011465763.1 | -
FACOAL161t2pp: Fatty-acid-CoA ligase (hexadecenoate transport via vectoral Co-A coupling) | ATP [cytosol] + CoA [cytosol] + H+ [periplasm] + Hexadecenoate (n-C16:1) [periplasm] → AMP [cytosol] + H+ [cytosol] + Hexadecenoyl-CoA (n-C16:1CoA) [cytosol] + Diphosphate [cytosol] | several | - | WP_011463319.1 or WP_011464569.1 or WP_011465556.1 or WP_011466038.1 or WP_041790998.1 | -
FACOAE161: Fatty-acid-CoA thioesterase (hexadecenoate) | H2O + Hexadecenoyl-CoA (n-C16:1CoA) → CoA + H+ + Hexadecenoate (n-C16:1) | cytosol | - | WP_011463311.1 or WP_011465763.1 | -
FACOAL180t2pp: Fatty-acid-CoA ligase (octadecanoate transport via vectoral Co-A coupling) | ATP [cytosol] + CoA [cytosol] + H+ [periplasm] + Octadecanoate (n-C18:0) [periplasm] → AMP [cytosol] + H+ [cytosol] + Diphosphate [cytosol] + Stearoyl-CoA (n-C18:0CoA) [cytosol] | several | - | WP_011463319.1 or WP_011464569.1 or WP_011465556.1 or WP_011466038.1 or WP_041790998.1 | -
FACOAE180: Fatty-acid-CoA thioesterase (octadecanoate) | H2O + Stearoyl-CoA (n-C18:0CoA) → CoA + H+ + Octadecanoate (n-C18:0) | cytosol | 3.1.2.2 | WP_011463311.1 | -
FACOAL181t2pp: Fatty-acid-CoA ligase (octadecenoate transport via vectoral Co-A coupling) | ATP [cytosol] + CoA [cytosol] + H+ [periplasm] + Octadecenoate (n-C18:1) [periplasm] → AMP [cytosol] + H+ [cytosol] + Octadecenoyl-CoA (n-C18:1CoA) [cytosol] + Diphosphate [cytosol] | several | - | WP_011463319.1 or WP_011464569.1 or WP_011465556.1 or WP_011466038.1 or WP_041790998.1 | -
FACOAE181: Fatty-acid-CoA thioesterase (octadecenoate) | H2O + Octadecenoyl-CoA (n-C18:1CoA) → CoA + H+ + Octadecenoate (n-C18:1) | cytosol | - | WP_011463311.1 | -
FACOAL60t2pp: Fatty-acid-CoA ligase (hexanoate transport via vectoral Co-A coupling) | ATP [cytosol] + CoA [cytosol] + H+ [periplasm] + Hexanoate (n-C6:0) [periplasm] → AMP [cytosol] + H+ [cytosol] + Hexanoyl-CoA (n-C6:0CoA) [cytosol] + Diphosphate [cytosol] | several | - | WP_011463319.1 or WP_011464569.1 or WP_011464980.1 or WP_011465556.1 or WP_011466038.1 or WP_041790998.1 | -
FACOAE60: Fatty-acid-CoA thioesterase (hexanoate) | H2O + Hexanoyl-CoA (n-C6:0CoA) → CoA + H+ + Hexanoate (n-C6:0) | cytosol | - | WP_011463311.1 | -
FACOAL80t2pp: Fatty-acid-CoA ligase (octanoate transport via vectoral Co-A coupling) | ATP [cytosol] + CoA [cytosol] + H+ [periplasm] + Octanoate (n-C8:0) [periplasm] → AMP [cytosol] + H+ [cytosol] + Octanoyl-CoA (n-C8:0CoA) [cytosol] + Diphosphate [cytosol] | several | - | WP_011463319.1 or WP_011464569.1 or WP_011464980.1 or WP_011465556.1 or WP_011466038.1 or WP_041790998.1 | -
FACOAE80: Fatty-acid-CoA thioesterase (octanoate) | H2O + Octanoyl-CoA (n-C8:0CoA) → CoA + H+ + Octanoate (n-C8:0) | cytosol | - | WP_011463311.1 | -
G1PACT: Glucosamine-1-phosphate N-acetyltransferase | Acetyl-CoA + D-Glucosamine 1-phosphate → N-Acetyl-D-glucosamine 1-phosphate + CoA + H+ | cytosol | 2.3.1.157 | WP_011463393.1 | -
UAGDP: UDP-N-acetylglucosamine diphosphorylase | N-Acetyl-D-glucosamine 1-phosphate + H+ + UTP → Diphosphate + UDP-N-acetyl-D-glucosamine | cytosol | 2.7.7.23 | WP_011463393.1 | -
UAGCVT: UDP-N-acetylglucosamine 1-carboxyvinyltransferase | Phosphoenolpyruvate + UDP-N-acetyl-D-glucosamine → Phosphate + UDP-N-acetyl-3-O-(1-carboxyvinyl)-D-glucosamine | cytosol | 2.5.1.7 | WP_011465221.1 | -
UAPGR: UDP-N-acetylenolpyruvoylglucosamine reductase | H+ + NADPH + UDP-N-acetyl-3-O-(1-carboxyvinyl)-D-glucosamine → NADP+ + UDP-N-acetylmuramate | cytosol | 1.3.1.98 | WP_011464973.1 | -
UAMAS: UDP-N-acetylmuramoyl-L-alanine synthetase | L-Alanine + ATP + UDP-N-acetylmuramate → ADP + H+ + Phosphate + UDP-N-acetylmuramoyl-L-alanine | cytosol | 6.3.2.8 | WP_011465696.1 | -
UAMAGS: UDP-N-acetylmuramoyl-L-alanyl-D-glutamate synthetase | ATP + D-Glutamate + UDP-N-acetylmuramoyl-L-alanine → ADP + H+ + Phosphate + UDP-N-acetylmuramoyl-L-alanyl-D-glutamate | cytosol | 6.3.2.9 | WP_011465699.1 | -
UAAGDS: UDP-N-acetylmuramoyl-L-alanyl-D-glutamyl-meso-2,6-diaminopimelate synthetase | Meso-2,6-Diaminoheptanedioate + ATP + UDP-N-acetylmuramoyl-L-alanyl-D-glutamate → ADP + H+ + Phosphate + UDP-N-acetylmuramoyl-L-alanyl-D-gamma-glutamyl-meso-2,6-diaminopimelate | cytosol | 6.3.2.13 | WP_011465702.1 | -
G1PCTYT: Alpha-D-glucose cytidylyltransferase | CTP + D-Glucose 1-phosphate + H+ ⇌ Diphosphate + CDP-glucose | cytosol | 2.7.7.33 | WP_011463552.1 | -
CDPGLC46DH: CDP glucose 4 6 dehydratase | CDP-glucose → H2O + CDP-4-dehydro-6-deoxy-D-glucose | cytosol | 4.2.1.45 | - | -
CDP4D6DGLCRx: CDP 4 dehydro 6 deoxyglucose reductase | H+ + NADH + CDP-4-dehydro-6-deoxy-D-glucose → H2O + NAD+ + CDP-4-dehydro-3-6-dideoxy-D-glucose | cytosol | - | - | -
CDPABEQS: CDP abequose synthase | H+ + NADH + CDP-4-dehydro-3-6-dideoxy-D-glucose → NAD+ + CDP-abequose | cytosol | - | - | -
G1PTT: Glucose-1-phosphate thymidylyltransferase | DTTP + D-Glucose 1-phosphate + H+ → DTDPglucose + Diphosphate | cytosol | 2.7.7.24 | WP_011463552.1 or WP_011464959.1 | -
TDPGDH: DTDPglucose 4,6-dehydratase | DTDPglucose → DTDP-4-dehydro-6-deoxy-D-glucose + H2O | cytosol | 4.2.1.46 | WP_011463039.1 or WP_011463553.1 or WP_011464961.1 | -
TDPDRE: DTDP-4-dehydrorhamnose 3,5-epimerase | DTDP-4-dehydro-6-deoxy-D-glucose → DTDP-4-dehydro-6-deoxy-L-mannose | cytosol | 5.1.3.13 | WP_011464960.1 | -
TDPDRR: DTDP-4-dehydrorhamnose reductase | DTDP-4-dehydro-6-deoxy-L-mannose + H+ + NADPH → DTDP-L-rhamnose + NADP+ | cytosol | 1.1.1.133 | WP_011463038.1 | -
GALUi: UTP-glucose-1-phosphate uridylyltransferase (irreversible) | D-Glucose 1-phosphate + H+ + UTP → Diphosphate + UDPglucose | cytosol | 2.7.7.9 | - | -
UDPGD: UDPglucose 6-dehydrogenase | H2O + 2 NAD+ + UDPglucose → 3 H+ + 2 NADH + UDP-D-glucuronate | cytosol | 1.1.1.22 | WP_011462997.1 | -
GF6PTA: Glutamine-fructose-6-phosphate transaminase | D-Fructose 6-phosphate + L-Glutamine → D-Glucosamine 6-phosphate + L-Glutamate | cytosol | 2.6.1.16 | WP_011463384.1 | -
PGAMT: Phosphoglucosamine mutase | D-Glucosamine 1-phosphate ⇌ D-Glucosamine 6-phosphate | cytosol | 5.4.2.10 | WP_011463452.1 or WP_011464306.1 | -
GLUR: Glutamate racemase | D-Glutamate ⇌ L-Glutamate | cytosol | 5.1.1.3 | WP_011464881.1 | -
MI1PP: Myo-inositol 1-phosphatase | H2O + 1D-myo-Inositol 1-phosphate → Myo-Inositol + Phosphate | cytosol | 3.1.3.25 | WP_011465169.1 | -
OACT: O-antigen Acetyl-Transferase | Acetyl-CoA + Undecaprenyl diphosphate galactose-rhamnose-mannose-abequose → CoA + Undecaprenyl diphosphate galactose-rhamnose-mannose-abequose-acetyl | cytosol | - | - | -
UDCPDP: Undecaprenyl-diphosphatase | H2O + Undecaprenyl diphosphate → H+ + Phosphate + Undecaprenyl phosphate | cytosol | - | WP_011464042.1 or WP_011464125.1 | -
UPLA4NT: Undecaprenyl phosphate 4-amino-4-deoxy L-arabinose synthase | Undecaprenyl phosphate + Uridine 5''-diphospho-{beta}-4-deoxy-4-amino-L-arabinose → Undecaprenyl phosphate-4-amino-4-deoxy-L-arabinose + UDP | cytosol | - | - | -
GDPMNP: GDP-mannose phyrophosphatase | GDP-D-mannose + H2O → GMP + 2 H+ + D-Mannose 1-phosphate | cytosol | 3.6.1.21 | - | -
MAN1PT2: Mannose-1-phosphate guanylyltransferase (GDP) | GDP + H+ + D-Mannose 1-phosphate → GDP-D-mannose + Phosphate | cytosol | 2.7.7.22 | WP_011462419.1 or WP_011463035.1 | -